(S)-3-hydroxy-3-methylglutaryl-CoA degradation in Rhodotorula toruloides

Class: Metabolic intermediate metabolism. Proteins placed by automatic annotation (unreviewed entries).

Sub-pathway: acetoacetate from (S)-3-hydroxy-3-methylglutaryl-CoA
Step 1 of 1: hydroxymethylglutaryl-CoA lyase (EC 4.1.3.4). Genes: FGENESH: predicted gene_8.6 (BN2166_0041510, A0A0K3CIJ5)
  (3S)-3-hydroxy-3-methylglutaryl-CoA = acetoacetate + acetyl-CoA [RHEA:24404]
